# Plant reproduction > flowering > flowering modulation > regulatory protein (FE)

Organism: Beta vulgaris subsp. vulgaris
Source: MapMan bin assignment (MapMan store resource 534)

Genes assigned to this bin (1):
- bv7_157810_dmha

Identifier: 28.1.3.3
Parent bin: Plant reproduction > flowering > flowering modulation
